A KEGG organism pathway
Organism: Pectobacterium aroidearum (Prokaryotes > Bacteria > Enterobacteria > Pectobacterium)
The steps and any description are KEGG's general ones. This genome's genes are matched to them by orthology.

Interactions and regulation (reference wiring, genes placed by orthology)
Key: -> activation, -| inhibition, => induced expression, =| repressed expression, --- binding, -+- dissociation, ..> indirect effect, -/- lost interaction, ... state change.
Orthophosphate is linked to phoR (relation type not given)
phoR -> phoB (phosphorylation)
phoB => I2D83_01725 [ALP]
Nitrate/Nitrite is linked to narX and narQ (relation type not given)
narX -> narL (phosphorylation)
narL =| frdA; I2D83_02600 [frdB]; frdC; frdD
narL => I2D83_12125 [narG]; narH; narJ; narI; fdnG; fdxH; fdnI
narQ -> narP; narL (phosphorylation)
narP => fdnG; fdxH; fdnI
Magnesium cation is linked to phoQ (relation type not given)
phoQ -> phoP (phosphorylation)
phoP => I2D83_21785 [pagC]
Polymyxin B is linked to phoQ (relation type not given)
Potassium cation is linked to envZ (relation type not given)
envZ -> ompR (phosphorylation)
ompR => I2D83_09770 [ompF]
D-Glucose 6-phosphate is linked to uhpC (relation type not given)
L-Fucose is linked to I2D83_15160 [fusK] (relation type not given)
I2D83_15160 [fusK] -> I2D83_15155 [fusR] (phosphorylation)
rstB -> rstA (phosphorylation)
cpxA -> cpxR (phosphorylation)
cpxR => degP; mzrA
mzrA -> envZ
D-Glucose is linked to the complex of rcsC + rcsF (relation type not given)
the complex of rcsC + rcsF -> rcsD (phosphorylation)
rcsD -> rcsB (phosphorylation)
csrA => barA
barA -> uvrY (phosphorylation)
Fe3+ is linked to pmrB (relation type not given)
pmrB -> pmrA (phosphorylation)
pmrA => arnB
baeS -> baeR (phosphorylation)
baeR => I2D83_06765 [mdtD]; acrD
baeR =| I2D83_06780 [mdtA]; I2D83_06775 [mdtB]; mdtC
L-Noradrenaline/L-Adrenaline -> qseC
qseC -> I2D83_21980 [qseB] (phosphorylation)
I2D83_21980 [qseB] => I2D83_13675 [fliC]; I2D83_13650 [fliA]; motA; flhD; flhC
Potassium cation -> kdpD
kdpD -> kdpE (phosphorylation)
kdpE => kdpA; kdpB; kdpC; kdpF
Ubiquinone/Menaquinone/2-Demethylmenaquinone -| arcB
arcB -> arcA (phosphorylation)
glnD -> glnB
glnB -> glnL
glnL -> glnG (phosphorylation)
glnG => glnA
Nitrogen is linked to glnL (relation type not given)
L-Noradrenaline/L-Adrenaline is linked to qseC (relation type not given)
qseC -> I2D83_06410 [glrK] (indirect effect)
I2D83_06410 [glrK] -> the complex of glrR + rpoN (phosphorylation)
the complex of cheA + I2D83_04835 [aer] group (I2D83_04835 [aer], I2D83_12290 [aer], I2D83_12295 [aer], I2D83_04275 [tsr], I2D83_04440 [tsr], I2D83_10820 [tsr], I2D83_13875 [tsr], I2D83_16255 [tsr], I2D83_19910 [tsr], I2D83_21545 [tar], I2D83_21615 [tar], I2D83_03405 [trg], I2D83_03740 [trg], I2D83_13915 [trg], I2D83_00035 [mcp], I2D83_00615 [mcp], I2D83_00620 [mcp], I2D83_00625 [mcp], I2D83_00630 [mcp], I2D83_01820 [mcp], I2D83_04395 [mcp], I2D83_04445 [mcp], I2D83_04520 [mcp], I2D83_09205 [mcp], I2D83_09835 [mcp], I2D83_13470 [mcp], I2D83_14905 [mcp], I2D83_15080 [mcp], I2D83_15955 [mcp], I2D83_16950 [mcp], I2D83_19680 [mcp], I2D83_21090 [mcp], I2D83_21095 [mcp]) + cheW -> cheY; I2D83_13865 [cheB]; I2D83_14765 [cheV] (phosphorylation)
I2D83_13865 [cheB] -| I2D83_04835 [aer] group (demethylation)
cheR -> I2D83_04835 [aer] group (methylation)
Citrate is linked to I2D83_09605 [dpiB] (relation type not given)
I2D83_09605 [dpiB] -> I2D83_09600 [dpiA] (phosphorylation)
I2D83_09600 [dpiA] => citC; citD; citE/I2D83_01835 [citE]; citF; citX; citG
Fumarate is linked to dcuS (relation type not given)
dcuS -> dcuR (phosphorylation)
dcuR => I2D83_01705 [dcuB]/I2D83_14965 [dcuB]
flgM -| I2D83_13650 [fliA]

Genes
phoR (I2D83_16920): phosphate regulon sensor histidine kinase PhoR [K07636; EC 2.7.13.3]
phoB (I2D83_16925): phosphate response regulator transcription factor PhoB [K07657]
I2D83_01725: alkaline phosphatase [K01077; EC 3.1.3.1]
I2D83_16915: phosphate ABC transporter substrate-binding protein [K02040]
pstS (I2D83_22095): phosphate ABC transporter substrate-binding protein PstS [K02040]
phoQ (I2D83_10160): two-component system sensor histidine kinase PhoQ [K07637; EC 2.7.13.3]
phoP (I2D83_10165): two-component system response regulator PhoP [K07660]
I2D83_21785: Ail/Lom family outer membrane beta-barrel protein [K07804]
envZ (I2D83_01885): two-component system sensor histidine kinase EnvZ [K07638; EC 2.7.13.3]
ompR (I2D83_01880): two-component system response regulator OmpR [K07659]
I2D83_09770: porin [K09476]
cpxA (I2D83_00730): envelope stress sensor histidine kinase CpxA [K07640; EC 2.7.13.3]
cpxR (I2D83_00735): envelope stress response regulator transcription factor CpxR [K07662]
mzrA (I2D83_19040): EnvZ/OmpR regulon moderator MzrA [K25864]
rstB (I2D83_12210): two-component system sensor histidine kinase RstB [K07639; EC 2.7.13.3]
rstA (I2D83_12205): two-component system response regulator RstA [K07661]
degP (I2D83_06155): serine endoprotease DegP [K04771; EC 3.4.21.107]
baeS (I2D83_06760): two-component system sensor histidine kinase BaeS [K07642; EC 2.7.13.3]
baeR (I2D83_06755): two-component system response regulator BaeR [K07664]
I2D83_06780: MdtA/MuxA family multidrug efflux RND transporter periplasmic adaptor subunit [K07799]
I2D83_06775: MdtB/MuxB family multidrug efflux RND transporter permease subunit [K07788]
mdtC (I2D83_06770): multidrug efflux RND transporter permease subunit MdtC [K07789]
I2D83_06765: MFS transporter [K18326]
acrD (I2D83_01710): multidrug efflux RND transporter permease AcrD [K18324]
pmrB (I2D83_02180): two-component system sensor histidine kinase PmrB [K07643; EC 2.7.13.3]
pmrA (I2D83_02185): two-component system response regulator PmrA [K07771]
arnB (I2D83_06965): UDP-4-amino-4-deoxy-L-arabinose aminotransferase [K07806; EC 2.6.1.87]
I2D83_15665: copper-binding protein [K07810]
I2D83_15675: efflux RND transporter periplasmic adaptor subunit [K07798]
I2D83_15680: efflux RND transporter permease subunit [K07787]
qseC (I2D83_21985): two-component system sensor histidine kinase QseC [K07645; EC 2.7.13.3]
I2D83_21980: response regulator [K07666]
flhD (I2D83_13905): flagellar transcriptional regulator FlhD [K02403]
flhC (I2D83_13900): flagellar transcriptional regulator FlhC [K02402]
I2D83_13675: flagellin FliC [K02406]
I2D83_13650: RNA polymerase sigma factor FliA [K02405]
motA (I2D83_13895): flagellar motor stator protein MotA [K02556]
kdpD (I2D83_15920): two-component system sensor histidine kinase KdpD [K07646; EC 2.7.13.3]
kdpE (I2D83_15925): two-component system response regulator KdpE [K07667]
kdpA (I2D83_15905): potassium-transporting ATPase subunit KdpA [K01546]
kdpB (I2D83_15910): potassium-transporting ATPase subunit KdpB [K01547; EC 7.2.2.6]
kdpC (I2D83_15915): potassium-transporting ATPase subunit KdpC [K01548]
kdpF (I2D83_15900): K(+)-transporting ATPase subunit F [K01545]
arcB (I2D83_20355): aerobic respiration two-component sensor histidine kinase ArcB [K07648; EC 2.7.13.3]
arcA (I2D83_03450): two-component system response regulator ArcA [K07773]
dnaA (I2D83_00005): chromosomal replication initiator protein DnaA [K02313]
I2D83_07045: AMP-binding protein [K03367; EC 6.1.1.13]
I2D83_07040: membrane-bound O-acyltransferase [K03739]
I2D83_07050: acyl carrier protein [K14188; EC 6.1.1.13]
I2D83_07035: DltD [K03740]
I2D83_04030: TonB-dependent siderophore receptor [K19611]
I2D83_14760: TonB-dependent siderophore receptor [K19611]
I2D83_09605: sensor histidine kinase [K07700; EC 2.7.13.3]
I2D83_09600: response regulator [K07702]
citC (I2D83_09620): [citrate (pro-3S)-lyase] ligase [K01910; EC 6.2.1.22]
citD (I2D83_09625): citrate lyase acyl carrier protein [K01646]
I2D83_01835: CoA ester lyase [K01644; EC 4.1.3.34]
citE (I2D83_09630): citrate (pro-3S)-lyase subunit beta [K01644; EC 4.1.3.34]
citF (I2D83_09635): citrate lyase subunit alpha [K01643; EC 2.8.3.10]
citX (I2D83_09640): citrate lyase holo-[acyl-carrier protein] synthase [K05964; EC 2.7.7.61]
citG (I2D83_09645): triphosphoribosyl-dephospho-CoA synthase CitG [K05966; EC 2.4.2.52]
dcuS (I2D83_00225): two-component system sensor histidine kinase DcuS [K07701; EC 2.7.13.3]
dcuR (I2D83_00230): two-component system response regulator DcuR [K07703]
I2D83_01705: anaerobic C4-dicarboxylate transporter [K07792]
I2D83_14965: anaerobic C4-dicarboxylate transporter [K07792]
I2D83_08485: NAD-dependent malic enzyme [K00027; EC 1.1.1.38]
I2D83_00260: 2-hydroxycarboxylate transporter family protein [K11616]
narX (I2D83_12135): nitrate/nitrite two-component system sensor histidine kinase NarX [K07673; EC 2.7.13.3]
narL (I2D83_12140): two-component system response regulator NarL [K07684]
narQ (I2D83_12890): nitrate/nitrite two-component system sensor histidine kinase NarQ [K07674; EC 2.7.13.3]
narP (I2D83_12885): nitrate/nitrite response regulator protein NarP [K07685]
I2D83_12125: nitrate reductase subunit alpha [K00370; EC 1.7.5.1, 1.7.99.-]
narH (I2D83_12120): nitrate reductase subunit beta [K00371; EC 1.7.5.1, 1.7.99.-]
narI (I2D83_12110): respiratory nitrate reductase subunit gamma [K00374; EC 1.7.5.1, 1.7.99.-]
narJ (I2D83_12115): nitrate reductase molybdenum cofactor assembly chaperone [K00373]
fdnG (I2D83_15565): formate dehydrogenase-N subunit alpha [K08348; EC 1.17.5.3]
fdxH (I2D83_15570): formate dehydrogenase subunit beta [K08349]
fdnI (I2D83_15575): formate dehydrogenase-N subunit gamma [K08350]
frdA (I2D83_02605): fumarate reductase (quinol) flavoprotein subunit [K00244; EC 1.3.5.1]
I2D83_02600: succinate dehydrogenase/fumarate reductase iron-sulfur subunit [K00245; EC 1.3.5.1]
frdC (I2D83_02595): fumarate reductase subunit FrdC [K00246]
frdD (I2D83_02590): fumarate reductase subunit FrdD [K00247]
uhpC (I2D83_15165): MFS transporter family glucose-6-phosphate receptor UhpC [K07783]
I2D83_15160: MASE1 domain-containing protein [K20263; EC 2.7.13.3]
I2D83_15155: response regulator transcription factor [K20264]
rcsF (I2D83_05090): Rcs stress response system protein RcsF [K06080]
rcsC (I2D83_16455): two-component system sensor histidine kinase RcsC [K07677; EC 2.7.13.3]
rcsD (I2D83_16445): phosphotransferase RcsD [K07676; EC 2.7.13.3]
rcsB (I2D83_16450): transcriptional regulator RcsB [K07687]
barA (I2D83_04875): two-component sensor histidine kinase BarA [K07678; EC 2.7.13.3]
uvrY (I2D83_14430): UvrY/SirA/GacA family response regulator transcription factor [K07689]
csrA (I2D83_05760): carbon storage regulator CsrA [K03563]
I2D83_07345: spore coat protein U domain-containing protein [K27078]
I2D83_07325: spore coat protein U domain-containing protein [K27078]
I2D83_07340: spore coat protein U domain-containing protein [K27078]
I2D83_07335: molecular chaperone [K07346]
I2D83_12240: fimbria/pilus periplasmic chaperone [K07346]
I2D83_07330: fimbrial biogenesis outer membrane usher protein [K07347]
I2D83_12235: fimbrial biogenesis usher protein [K07347]
I2D83_18350: Flp family type IVb pilin [K02651]
cpaB (I2D83_18340): Flp pilus assembly protein CpaB [K02279]
I2D83_18335: type II and III secretion system protein family protein [K02280]
I2D83_18325: hypothetical protein [K02282]
I2D83_18320: CpaF family protein [K02283; EC 7.4.2.8]
I2D83_18315: type II secretion system F family protein [K12510]
I2D83_18310: type II secretion system F family protein [K12511]
glnD (I2D83_17265): bifunctional uridylyltransferase/uridylyl-removing protein GlnD [K00990; EC 2.7.7.59]
glnB (I2D83_06425): nitrogen regulatory protein P-II [K04751]
glnL (I2D83_21865): nitrogen regulation protein NR(II) [K07708; EC 2.7.13.3]
glnG (I2D83_21870): nitrogen regulation protein NR(I) [K07712]
glnA (I2D83_21860): glutamate--ammonia ligase [K01915; EC 6.3.1.2]
atoD (I2D83_16240): acetate CoA-transferase subunit alpha [K01034; EC 2.8.3.8, 2.8.3.9]
I2D83_16245: CoA transferase subunit B [K01035; EC 2.8.3.8, 2.8.3.9]
I2D83_16250: acetyl-CoA C-acetyltransferase [K00626; EC 2.3.1.9]
I2D83_00465: dicarboxylate/amino acid:cation symporter [K11103]
I2D83_12875: cation:dicarboxylase symporter family transporter [K11103]
rpoN (I2D83_20490): RNA polymerase factor sigma-54 [K03092]
I2D83_06410: HAMP domain-containing histidine kinase [K07711; EC 2.7.13.3]
glrR (I2D83_06420): two-component system response regulator GlrR [K07715]
cheR (I2D83_13870): protein-glutamate O-methyltransferase CheR [K00575; EC 2.1.1.80]
I2D83_00035: methyl-accepting chemotaxis protein [K03406]
I2D83_00615: MCP four helix bundle domain-containing protein [K03406]
I2D83_00620: MCP four helix bundle domain-containing protein [K03406]
I2D83_00625: MCP four helix bundle domain-containing protein [K03406]
I2D83_00630: MCP four helix bundle domain-containing protein [K03406]
I2D83_01820: MCP four helix bundle domain-containing protein [K03406]
I2D83_04395: Cache 3/Cache 2 fusion domain-containing protein [K03406]
I2D83_04445: diguanylate cyclase [K03406]
I2D83_04520: MCP four helix bundle domain-containing protein [K03406]
I2D83_09205: Tar ligand binding domain-containing protein [K03406]
I2D83_09835: cache domain-containing protein [K03406]
I2D83_13470: HAMP domain-containing protein [K03406]
I2D83_14905: MCP four helix bundle domain-containing protein [K03406]
I2D83_15080: Tar ligand binding domain-containing protein [K03406]
I2D83_15955: methyl-accepting chemotaxis protein [K03406]
I2D83_16950: HAMP domain-containing protein [K03406]
I2D83_19680: MCP four helix bundle domain-containing protein [K03406]
I2D83_21090: MCP four helix bundle domain-containing protein [K03406]
I2D83_21095: MCP four helix bundle domain-containing protein [K03406]
I2D83_04275: Tar ligand binding domain-containing protein [K05874]
I2D83_04440: Tar ligand binding domain-containing protein [K05874]
I2D83_10820: Tar ligand binding domain-containing protein [K05874]
I2D83_13875: Tar ligand binding domain-containing protein [K05874]
I2D83_16255: Tar ligand binding domain-containing protein [K05874]
I2D83_19910: Tar ligand binding domain-containing protein [K05874]
I2D83_21545: methyl-accepting chemotaxis protein [K05875]
I2D83_21615: HAMP domain-containing protein [K05875]
I2D83_03405: Tar ligand binding domain-containing protein [K05876]
I2D83_03740: Tar ligand binding domain-containing protein [K05876]
I2D83_13915: Tar ligand binding domain-containing protein [K05876]
I2D83_04835: PAS domain-containing protein [K03776]
I2D83_12290: PAS domain-containing protein [K03776]
I2D83_12295: PAS domain-containing protein [K03776]
cheW (I2D83_13880): chemotaxis protein CheW [K03408]
cheA (I2D83_13885): chemotaxis protein CheA [K03407; EC 2.7.13.3]
cheY (I2D83_13860): chemotaxis response regulator CheY [K03413]
I2D83_13865: chemotaxis response regulator protein-glutamate methylesterase [K03412; EC 3.1.1.61, 3.5.1.44]
I2D83_14765: chemotaxis protein CheV [K03415]
I2D83_16100: amino acid ABC transporter ATP-binding protein [K10004; EC 7.4.2.1]
gltK (I2D83_16095): glutamate/aspartate ABC transporter permease GltK [K10002]
I2D83_16090: amino acid ABC transporter permease [K10003]
I2D83_16085: amino acid ABC transporter substrate-binding protein [K10001]
crp (I2D83_02100): cAMP-activated global transcriptional regulator CRP [K10914]
cydA (I2D83_07715): cytochrome ubiquinol oxidase subunit I [K00425; EC 7.1.1.7]
cydA (I2D83_15785): cytochrome ubiquinol oxidase subunit I [K00425; EC 7.1.1.7]
cydB (I2D83_07710): cytochrome d ubiquinol oxidase subunit II [K00426; EC 7.1.1.7]
cydB (I2D83_15780): cytochrome d ubiquinol oxidase subunit II [K00426; EC 7.1.1.7]
cydX (I2D83_07705): cytochrome bd-I oxidase subunit CydX [K00424; EC 7.1.1.7]
cydX (I2D83_15775): cytochrome bd-I oxidase subunit CydX [K00424; EC 7.1.1.7]
I2D83_03135: TolC family protein [K12340]
tolC (I2D83_20280): outer membrane channel protein TolC [K12340]
I2D83_15520: polysaccharide export protein [K01991]
I2D83_15515: protein tyrosine phosphatase [K25307; EC 3.1.3.48]
wzc (I2D83_15510): tyrosine-protein kinase Wzc [K16692; EC 2.7.10.3]
wecB (I2D83_01225): UDP-N-acetylglucosamine 2-epimerase (non-hydrolyzing) [K01791; EC 5.1.3.14]
wecC (I2D83_01230): UDP-N-acetyl-D-mannosamine dehydrogenase [K02472; EC 1.1.1.336]
I2D83_06430: pectinesterase A [K01051; EC 3.1.1.11]
I2D83_21470: putative acyl-CoA thioester hydrolase [K01051; EC 3.1.1.11]
I2D83_12510: cellulase family glycosylhydrolase [K01179; EC 3.2.1.4]
I2D83_18230: sigma-70 family RNA polymerase sigma factor [K23514]
I2D83_21725: sigma-70 family RNA polymerase sigma factor [K23514]
I2D83_18620: sigma-70 family RNA polymerase sigma factor [K23514]
I2D83_14930: FecR family protein [K07165]
I2D83_18225: DUF4880 domain-containing protein [K07165]
I2D83_18625: FecR domain-containing protein [K07165]
I2D83_21720: FecR domain-containing protein [K07165]
flgM (I2D83_13830): anti-sigma-28 factor FlgM [K02398]

Name of this pathway: Two-component system - Pectobacterium aroidearum
KEGG pathway pari02020
Class: Environmental Information Processing > Signal transduction
